A KEGG organism pathway
Organism: Mycobacterium pseudoshottsii (Prokaryotes > Bacteria > Actinomycetota > Mycobacterium)
The steps and any description are KEGG's general ones. This genome's genes are matched to them by orthology.

## Reaction sequence 1
1) D-Fructose 6-phosphate => D-Glucosamine 6-phosphate. L-Glutamine + D-Fructose 6-phosphate <=> L-Glutamate + D-Glucosamine 6-phosphate (R00768, EC 2.6.1.16). Catalysed by glutamine---fructose-6-phosphate transaminase (isomerizing): glmS (MPSD_12550).
2) D-Glucosamine 6-phosphate <=> alpha-D-Glucosamine 1-phosphate. alpha-D-Glucosamine 1-phosphate <=> D-Glucosamine 6-phosphate (R02060, EC 5.4.2.10). Catalysed by phosphoglucosamine mutase: glmM (MPSD_12490).
3) alpha-D-Glucosamine 1-phosphate => N-Acetyl-alpha-D-glucosamine 1-phosphate. Acetyl-CoA + alpha-D-Glucosamine 1-phosphate <=> CoA + N-Acetyl-alpha-D-glucosamine 1-phosphate (R05332, EC 2.3.1.157). Catalysed by bifunctional UDP-N-acetylglucosamine pyrophosphorylase / glucosamine-1-phosphate N-acetyltransferase: glmU (MPSD_46140).
4) N-Acetyl-alpha-D-glucosamine 1-phosphate => UDP-N-acetyl-alpha-D-glucosamine. UTP + N-Acetyl-alpha-D-glucosamine 1-phosphate <=> Diphosphate + UDP-N-acetyl-alpha-D-glucosamine (R00416, EC 2.7.7.23). Catalysed by bifunctional UDP-N-acetylglucosamine pyrophosphorylase / glucosamine-1-phosphate N-acetyltransferase: glmU.
5) UDP-N-acetyl-alpha-D-glucosamine => UDP-N-acetyl-3-(1-carboxyvinyl)-D-glucosamine. Phosphoenolpyruvate + UDP-N-acetyl-alpha-D-glucosamine <=> UDP-N-acetyl-3-(1-carboxyvinyl)-D-glucosamine + Orthophosphate (R00660, EC 2.5.1.7). Catalysed by UDP-N-acetylglucosamine 1-carboxyvinyltransferase: murA (MPSD_17930).
6) UDP-N-acetyl-3-(1-carboxyvinyl)-D-glucosamine => UDP-N-acetylmuramate. UDP-N-acetylmuramate + NAD+ <=> UDP-N-acetyl-3-(1-carboxyvinyl)-D-glucosamine + NADH + H+ (R03191, EC 1.3.1.98). Catalysed by UDP-N-acetylmuramate dehydrogenase: murB (MPSD_09340). Alternatively: UDP-N-acetylmuramate + NADP+ <=> UDP-N-acetyl-3-(1-carboxyvinyl)-D-glucosamine + NADPH + H+ (R03192, EC 1.3.1.98). Catalysed by UDP-N-acetylmuramate dehydrogenase: murB.

## Reaction sequence 2
1) alpha-D-Glucose => alpha-D-Glucose 6-phosphate. ATP + alpha-D-Glucose <=> ADP + alpha-D-Glucose 6-phosphate (R01786, EC 2.7.1.2). Catalysed by glucokinase: MPSD_11190. Alternatively: Polyphosphate + alpha-D-Glucose <=> Polyphosphate + alpha-D-Glucose 6-phosphate (R02189, EC 2.7.1.63). Catalysed by polyphosphate glucokinase: ppgK (MPSD_20340).
2) alpha-D-Glucose 6-phosphate <=> D-Glucose 1-phosphate. D-Glucose 1-phosphate <=> alpha-D-Glucose 6-phosphate (R00959, EC 5.4.2.2). Catalysed by phosphoglucomutase: pgmA (MPSD_42550).
3) D-Glucose 1-phosphate <=> UDP-glucose. UTP + D-Glucose 1-phosphate <=> Diphosphate + UDP-glucose (R00289, EC 2.7.7.9). Catalysed by UTP--glucose-1-phosphate uridylyltransferase: galU (MPSD_46740).

## Reaction sequence 3
1) D-Fructose 6-phosphate <=> D-Mannose 6-phosphate. D-Mannose 6-phosphate <=> D-Fructose 6-phosphate (R00772, EC 5.3.1.8). Catalysed by mannose-6-phosphate isomerase: manA (MPSD_14650).
2) D-Mannose 6-phosphate <=> D-Mannose 1-phosphate (R01818, EC 5.4.2.8). Catalysed by phosphomannomutase: pmmB (MPSD_13920), manB (MPSD_14630).
3) D-Mannose 1-phosphate <=> GDP-mannose. GTP + D-Mannose 1-phosphate <=> Diphosphate + GDP-mannose (R00885, EC 2.7.7.13). Catalysed by mannose-1-phosphate guanylyltransferase: rmlA2 (MPSD_14550).

## Reaction sequence 4
1) alpha-D-Galactose => alpha-D-Galactose 1-phosphate. ATP + alpha-D-Galactose <=> ADP + alpha-D-Galactose 1-phosphate (R01092, EC 2.7.1.6). Catalysed by galactokinase: galK (MPSD_10710).
2) alpha-D-Galactose 1-phosphate <=> UDP-alpha-D-galactose. UDP-glucose + alpha-D-Galactose 1-phosphate <=> D-Glucose 1-phosphate + UDP-alpha-D-galactose (R00955, EC 2.7.7.12). Catalysed by UDPglucose--hexose-1-phosphate uridylyltransferase: galT (MPSD_10700).

## Reaction sequence 5
1) UDP-glucose => UDP-glucuronate. UDP-glucose + H2O + 2 NAD+ <=> UDP-glucuronate + 2 NADH + 2 H+ (R00286, EC 1.1.1.22). Catalysed by UDPglucose 6-dehydrogenase: udgA (MPSD_07110).
2) UDP-glucuronate <=> UDP-D-galacturonate (R01385, EC 5.1.3.6). Catalysed by UDP-glucuronate 4-epimerase: MPSD_29950.

## Reaction sequence 6
1) UDP-glucose <=> UDP-alpha-D-galactose (R00291, EC 5.1.3.2). Catalysed by UDP-glucose 4-epimerase: galE1 (MPSD_03450), MPSD_09540, MPSD_40220.
2) UDP-alpha-D-galactose <=> UDP-alpha-D-galactofuranose (R00505, EC 5.4.99.9). Catalysed by UDP-galactopyranose mutase: glf (MPSD_55000).

## Further reactions
* N-Acetyl-D-glucosamine 6-phosphate => D-Glucosamine 6-phosphate. N-Acetyl-D-glucosamine 6-phosphate + H2O <=> D-Glucosamine 6-phosphate + Acetate (R02059, EC 3.5.1.25). Catalysed by N-acetylglucosamine-6-phosphate deacetylase: nagA (MPSD_13480).
* Chitobiose => N-Acetyl-D-glucosamine. Chitobiose + H2O <=> 2 N-Acetyl-D-glucosamine (R00022, EC 3.2.1.52). Catalysed by beta-N-acetylhexosaminidase: lpqI (MPSD_06140).
* alpha-D-Glucose 6-phosphate <=> beta-D-Fructose 6-phosphate (R02740, EC 5.3.1.9). Catalysed by glucose-6-phosphate isomerase: pgi (MPSD_47110).
* alpha-D-Glucose 6-phosphate <=> D-Fructose 6-phosphate (R13199, EC 5.3.1.9). Catalysed by glucose-6-phosphate isomerase: pgi.
* D-Glucose 1-phosphate <=> ADP-glucose. ATP + D-Glucose 1-phosphate <=> Diphosphate + ADP-glucose (R00948, EC 2.7.7.27). Catalysed by glucose-1-phosphate adenylyltransferase: glgC (MPSD_16330).
* D-Glucose 1-phosphate <=> CDP-glucose. CTP + D-Glucose 1-phosphate <=> Diphosphate + CDP-glucose (R00956, EC 2.7.7.33). Catalysed by glucose-1-phosphate cytidylyltransferase: MPSD_23710.
* D-Glucose 1-phosphate => dTDP-glucose. dTTP + D-Glucose 1-phosphate <=> Diphosphate + dTDP-glucose (R02328, EC 2.7.7.24). Catalysed by glucose-1-phosphate thymidylyltransferase: rmlA (MPSD_07140).
* UDP-L-arabinose <=> UDP-L-arabinofuranose (R09009, EC 5.4.99.9). Catalysed by UDP-galactopyranose mutase: glf.
* D-Fructose => D-Fructose 6-phosphate. ATP + D-Fructose <=> ADP + D-Fructose 6-phosphate (R00760, EC 2.7.1.4). Catalysed by fructokinase: MPSD_47390.

Name of this pathway: Amino sugar and nucleotide sugar metabolism - Mycobacterium pseudoshottsii
KEGG pathway mpse00520
Class: Metabolism > Glycan biosynthesis and metabolism

## Modules complete in this genome
* UDP-Glc biosynthesis, Glc => UDP-Glc (M00549)
* UDP-Gal biosynthesis, Gal => UDP-Gal (M00554)
* UDP-GlcNAc biosynthesis, prokaryotes, Fru-6P => UDP-GlcNAc (M00909)
* UDP-MurNAc biosynthesis, Fru-6P => UDP-MurNAc (M00995)
* UDP-GlcA/GalA biosynthesis, UDP-Glc => UDP-GlcA => UDP-GalA (M00999)
* UDP-Galf biosynthesis, UDP-Glc => UDP-Galf (M01004)
* GDP-Man biosynthesis, Fru-6P => GDP-Man (M01000)
